Organism: Homo sapiens
Evidence: text mining, prediction, high-throughput screens or automatic expansion of pathway diagrams; not curated as such by hand

Text-mined or predicted regulation:
1. Transcription factors without a cited paper, each regulates transcription of [this gene product]: CTCF, FOXP1, GATA2, PRDM14, SOX2, TFAP2C [PAZAR, DoRothEA confidence D]; EP300, TAF7 [ENCODE-distal]; ESR2 [ReMap, DoRothEA confidence D]; FOS [ENCODE-proximal, PAZAR, DoRothEA confidence D]; ZBTB33 [HOCOMOCO, JASPAR, ReMap, DoRothEA confidence C]

Target: USP53
Identifier: Q70EK8
Protein name: Ubiquitin carboxyl-terminal hydrolase 53